Pyruvate fermentation to lactate in Bifidobacterium parmae

Class: Fermentation. Proteins placed by automatic annotation (unreviewed entries).

Sub-pathway: (S)-lactate from pyruvate
Step 1 of 1: L-lactate dehydrogenase (EC 1.1.1.27). Genes: ldh (Uis4E_1878, A0A2N5IWG8), ldh (Uis4E_1636, A0A2N5IZ62), ldh (Uis4E_1532, A0A2N5IZV9)
  (S)-lactate + NAD(+) = pyruvate + NADH + H(+) [RHEA:23444]
